Other Amino Acid Metabolism in Mycobacterium flavescens M6
Subsystem of EMBL GEMs Mycobacterium flavescens M6, a genome-scale metabolic model of Mycobacterium flavescens M6. It holds 4 reactions and 3 genes.
The model file names no subsystems; reactions are grouped by the subsystem or pathway that their identifiers have in BiGG, VMH, KEGG or MetaCyc, so a group may be only a fragment of its pathway.

1. Amidase (AMID4), EC 3.5.1.4
   H2O + Acetamide -> Acetate + Ammonium  (cytosol)
   Genes: WP_069412902.1

2. Choline dehydrogenase (CHOLD), EC 1.1.1.1
   Choline + Nicotinamide adenine dinucleotide -> Betaine aldehyde + H+ + Nicotinamide adenine dinucleotide - reduced  (cytosol)
   Genes: WP_084293997.1

3. D amino acid oxidase (DALAOX), EC 1.4.3.3
   D-Alanine + H2O + O2 -> Hydrogen peroxide + Ammonium + Pyruvate  (cytosol)
   Genes: WP_069415072.1

4. NH4OH dissociation (NH4OHDs)
   H+ + Ammonium hydroxide <-> H2O + Ammonium  (cytosol)